Organism: Xenopus tropicalis

Ligands in cell-cell communication lists:
- dkk1: listed by ConnectomeDB2025; inferred from the human pair; PMID 27322059
- dkk3: listed by ConnectomeDB2025; inferred from the human pair; PMID 39571512
- fzd8: listed by ConnectomeDB2025; inferred from the human pair; PMID 28893174
- sftpa: listed by ConnectomeDB2025; inferred from the human pair; PMID 16556726

Receptor: ckap4